Valine, leucine and isoleucine degradation in Chlorogloeopsis fritschii PCC 6912
Subsystem of EMBL GEMs Chlorogloeopsis fritschii PCC 6912, a genome-scale metabolic model of Chlorogloeopsis fritschii PCC 6912. It holds 5 reactions and 2 genes.
The model file names no subsystems; reactions are grouped by the subsystem or pathway that their identifiers have in BiGG, VMH, KEGG or MetaCyc, so a group may be only a fragment of its pathway.

1. 3-hydroxyacyl-CoA dehydratase (3-hydroxyisobutyryl-CoA) (mitochondria) (ECOAH12), EC 4.2.1.17
   H2O + 2-Methylprop-2-enoyl-CoA -> (S)-3-Hydroxyisobutyryl-CoA  (cytosol)

2. 2 Methylprop 2 enoyl CoA  2 Methylbut 2 enoyl CoA (ECOAH9ir), EC 4.2.1.17
   H2O + Trans-2-Methylbut-2-enoyl-CoA <-> (S)-3-Hydroxy-2-methylbutyryl-CoA  (cytosol)

3. 3 hydroxyacyl CoA dehydrogenase  2 Methylacetoacetyl CoA (HACD9), EC 1.1.1.35
   NAD+ + (S)-3-Hydroxy-2-methylbutyryl-CoA <-> H+ + NADH + 2-Methyl-3-acetoacetyl-CoA  (cytosol)
   Genes: WP_016877760.1

4. 2-Methylacetyl-CoA thiolase (MACCOAT), EC 2.3.1.9
   CoA + 2-Methyl-3-acetoacetyl-CoA -> Acetyl-CoA + Propanoyl-CoA  (cytosol)
   Genes: WP_016877758.1

5. 2-oxoisovalerate dehydrogenase (acylating; 3-methyl-2-oxopentanoate) (OIVD3), EC 1.2.1.25
   (S)-3-Methyl-2-oxopentanoate + CoA + NAD+ -> CO2 + NADH + 2-Methylbutanoyl-CoA  (cytosol)

Genes: WP_016877760.1, WP_016877758.1